Organism: Streptomyces toyocaensis. Proteins placed by automatic annotation (unreviewed entries).

Sub-pathway: L-methionine from S-methyl-5-thio-alpha-D-ribose 1-phosphate
Step 1 of 6: S-methyl-5-thioribose-1-phosphate isomerase (EC 5.3.1.23). Genes: mtnA (BU52_29585, A0A081XJ60)
  5-(methylsulfanyl)-alpha-D-ribose 1-phosphate = 5-(methylsulfanyl)-D-ribulose 1-phosphate [RHEA:19989]

Pathway: L-methionine biosynthesis via salvage pathway (amino-acid biosynthesis) in Streptomyces toyocaensis.
